# Vesicle trafficking > post-Golgi trafficking > vesicle tethering > GARP/EARP complexes > EARP-specific component Syndetin-like

Organism: Asparagus officinalis
Source: MapMan bin assignment (PLAZA 5.0)

Genes assigned to this bin (1):
- evm.TU.AsparagusV1_04.1271.V1.1

Identifier: 22.3.4.8.5
Parent bin: Vesicle trafficking > post-Golgi trafficking > vesicle tethering > GARP/EARP complexes
